Arginine and proline metabolism in Pedobacter luteus DSM 22385
Subsystem of EMBL GEMs Pedobacter luteus DSM 22385, a genome-scale metabolic model of Pedobacter luteus DSM 22385. It holds 19 reactions and 19 genes.
The model file names no subsystems; reactions are grouped by the subsystem or pathway that their identifiers have in BiGG, VMH, KEGG or MetaCyc, so a group may be only a fragment of its pathway.

1. 4-aminobutyrate transaminase, EC 2.6.1.19
   4-Aminobutanoate + 2-Oxoglutarate -> L-Glutamate + Succinic semialdehyde  (cytosol)
   Genes: WP_079700742.1 or WP_079702777.1 or WP_079703184.1

2. Acetylornithine transaminase, EC 2.6.1.11
   N2-Acetyl-L-ornithine + 2-Oxoglutarate <-> N-Acetyl-L-glutamate 5-semialdehyde + L-Glutamate  (cytosol)
   Genes: WP_079700661.1 or WP_079702777.1 or WP_079703184.1

3. N-acetyl-g-glutamyl-phosphate reductase, EC 1.2.1.38
   N-Acetyl-L-glutamate 5-semialdehyde + NADP+ + Phosphate <-> N-Acetyl-L-glutamyl 5-phosphate + H+ + NADPH  (cytosol)
   Genes: WP_079702779.1

4. Glutamate 5-kinase, EC 2.7.2.11
   ATP + L-Glutamate -> ADP + L-Glutamate 5-phosphate  (cytosol)
   Genes: WP_079703380.1

5. Glutamate-5-semialdehyde dehydrogenase, EC 1.2.1.41
   L-Glutamate 5-phosphate + H+ + NADPH -> L-Glutamate 5-semialdehyde + NADP+ + Phosphate  (cytosol)
   Genes: WP_079703381.1

6. L-glutamate 5-semialdehyde dehydratase (spontaneous)
   L-Glutamate 5-semialdehyde -> 1-Pyrroline-5-carboxylate + H+ + H2O  (cytosol)
   Genes: none (spontaneous)

7. 1-pyrroline-5-carboxylate dehydrogenase, EC 1.5.1.12
   1-Pyrroline-5-carboxylate + 2 H2O + NAD+ -> L-Glutamate + H+ + NADH  (cytosol)
   Genes: WP_079702204.1 or WP_079703907.1

8. Pyrroline-5-carboxylate reductase, EC 1.5.1.2
   1-Pyrroline-5-carboxylate + 2 H+ + NADPH -> NADP+ + L-Proline  (cytosol)
   Genes: WP_079702774.1

9. Proline dehydrogenase, EC 1.5.99.8
   FAD + L-Proline -> 1-Pyrroline-5-carboxylate + FADH2 + H+  (cytosol)
   Genes: WP_079703907.1

10. Pyrroline-5-carboxylate reductase(nadh), EC 1.5.99.8
   1-Pyrroline-5-carboxylate + 2 H+ + NADH -> NAD+ + L-Proline  (cytosol)
   Genes: WP_079702774.1

11. Succinate-semialdehyde dehydrogenase (NAD), EC 1.2.1.24
   H2O + NAD+ + Succinic semialdehyde -> 2 H+ + NADH + Succinate  (cytosol)
   Genes: WP_079701526.1

12. Succinate-semialdehyde dehydrogenase (NADP), EC 1.2.1.79
   H2O + NADP+ + Succinic semialdehyde -> 2 H+ + NADPH + Succinate  (cytosol)
   Genes: WP_079701526.1

13. Acetylglutamate kinase, EC 2.7.2.8
   N-Acetyl-L-glutamate + ATP -> N-Acetyl-L-glutamyl 5-phosphate + ADP  (cytosol)
   Genes: WP_079702775.1

14. Carbamoyl-phosphate synthase (glutamine-hydrolysing), EC 6.3.5.5
   2 ATP + L-Glutamine + H2O + Bicarbonate -> 2 ADP + Carbamoyl phosphate + L-Glutamate + 2 H+ + Phosphate  (cytosol)
   Genes: WP_079702159.1 or WP_079702853.1 or (WP_079702159.1 and WP_079702853.1)

15. Ornithine carbamoyltransferase, EC 2.1.3.3
   Carbamoyl phosphate + Ornithine <-> L-Citrulline + H+ + Phosphate  (cytosol)
   Genes: WP_079702776.1

16. Argininosuccinate synthase, EC 6.3.4.5
   L-Aspartate + ATP + L-Citrulline -> AMP + N(omega)-(L-Arginino)succinate + H+ + Diphosphate  (cytosol)
   Genes: WP_079701527.1 or WP_079702771.1 or WP_079702780.1

17. Argininosuccinate lyase, EC 4.3.2.1
   N(omega)-(L-Arginino)succinate <-> L-Arginine + Fumarate  (cytosol)
   Genes: WP_079702771.1

18. Arginine decarboxylase, EC 4.1.1.19
   L-Arginine + H+ -> Agmatine + CO2  (cytosol)
   Genes: WP_079701766.1

19. Ornithine transaminase, EC 2.6.1.13
   2-Oxoglutarate + Ornithine -> L-Glutamate + L-Glutamate 5-semialdehyde  (cytosol)
   Genes: WP_079700661.1